One subsystem of Gut microbiome atlas model msp_0675, a genome-scale metabolic model of Sutterella sp. CAG:521 (metagenomic species pangenome msp_0675): 20 reactions.
The model file names no subsystems; reactions are grouped by the subsystem or pathway that their identifiers have in BiGG, VMH, KEGG or MetaCyc, so a group may be only a fragment of its pathway.

1. Succinyl-CoA:glycine C-succinyl-transferase(decarboxylating), EC 2.3.1.29, 2.3.1.37
   CoA + L-2-Amino-acetoacetate -> Acetyl-CoA + Glycine  (cytosol)

2. L-Serine:glyoxylate aminotransferase, EC 2.6.1.45
   Glyoxalate + L-Serine <-> Glycine + Hydroxypyruvate  (cytosol)

3. L-Threonine acetaldehyde-lyase, EC 4.1.2.5
   Glycine + Acetaldehyde -> L-Threonine  (cytosol)

4. L-threonine ammonia-lyase, EC 4.3.1.19
   L-Threonine -> NH3 + 2-Oxobutyrate  (cytosol)

5. 5,10-Methylenetetrahydrofolate:glycine hydroxymethyltransferase, EC 2.1.2.1
   H2O + Glycine + 5-10-Methylenetetrahydrofolate <-> L-Serine + Tetrahydrofolate  (cytosol)

6. L-serine ammonia-lyase, EC 4.2.1.13, 4.3.1.15, 4.3.1.17, 4.3.1.19
   L-Serine -> NH3 + Pyruvate  (cytosol)

7. L-Serine hydro-lyase (adding indoleglycerol-phosphate), EC 4.2.1.20
   L-Serine + Indoleglycerol phosphate -> H2O + L-Tryptophan + Glyceraldehyde3-phosphate  (cytosol)

8. CDPdiacylglycerol:L-serine 3-O-phosphatidyltransferase, EC 2.7.8.8
   L-Serine + CDP-diacylglycerol -> CMP + H+ + ps_BS  (cytosol)

9. D-Glycerate:NADP+ 2-oxidoreductase, EC 1.1.1.26, 1.1.1.29, 1.1.1.81
   NADH + H+ + Hydroxypyruvate -> NAD + Glycerate  (cytosol)

10. D-Glycerate:NADP+ 2-oxidoreductase, EC 1.1.1.79, 1.1.1.81
   NADPH + H+ + Hydroxypyruvate -> NADP + Glycerate  (cytosol)

11. ATP:L-aspartate 4-phosphotransferase, EC 2.7.2.4
   ATP + L-Aspartate + H+ <-> ADP + 4-Phospho-L-aspartate  (cytosol)

12. L-Aspartate-4-semialdehyde:NADP+ oxidoreductase (phosphorylating), EC 1.2.1.11
   NADP + Phosphate + L-Aspartate4-semialdehyde <-> NADPH + 4-Phospho-L-aspartate  (cytosol)

13. L-O-Phosphoserine phosphohydrolase, EC 3.1.3.3
   H2O + phosphoserine -> Phosphate + L-Serine + H+  (cytosol)

14. Sarcosine:oxygen oxidoreductase (demethylating), EC 1.5.3.1
   H2O + O2 + Sarcosine -> H2O2 + Glycine + Formaldehyde  (cytosol)

15. 3-Phospho-D-glycerate:NAD+ 2-oxidoreductase, EC 1.1.1.95
   NADH + H+ + 3-Phosphonooxypyruvate -> NAD + 3-Phosphoglycerate  (cytosol)

16. ATP:L-homoserine O-phosphotransferase, EC 2.7.1.39
   ATP + L-Homoserine -> ADP + O-Phospho-L-homoserine  (cytosol)

17. O-Phospho-L-homoserine phospho-lyase (adding water), EC 4.2.3.1, 4.2.99.2
   H2O + O-Phospho-L-homoserine -> Phosphate + H+ + L-Threonine  (cytosol)

18. p-cumic alcohol:NAD+ oxidoreductase, EC 1.2.1.8
   H2O + NAD + Betaine aldehyde -> NADH + 2 H+ + BET  (cytosol)

19. p-Cumic alcohol:NADP+ oxidoreductase, EC 1.2.1.8
   H2O + NADP + Betaine aldehyde -> NADPH + 2 H+ + BET  (cytosol)

20. L-Allothreonine acetaldehyde-lyase, EC 4.1.2.5
   L-Allothreonine -> Glycine + Acetaldehyde  (cytosol)

Subsystem: Glycine, serine and threonine metabolism